Organism: Cycloclasticus zancles 78-ME. Proteins placed by automatic annotation (unreviewed entries).

Sub-pathway: pyridoxine 5'-phosphate from D-erythrose 4-phosphate
Step 3 of 5: phosphoserine transaminase (EC 2.6.1.52). Genes: serC (CYCME_1913, S5TZ14)
  O-phospho-L-serine + 2-oxoglutarate = 3-phosphooxypyruvate + L-glutamate [RHEA:14329]
  4-(phosphooxy)-L-threonine + 2-oxoglutarate = (R)-3-hydroxy-2-oxo-4-phosphooxybutanoate + L-glutamate [RHEA:16573]
Step 4 of 5: 4-hydroxythreonine-4-phosphate dehydrogenase (EC 1.1.1.262). Genes: pdxA (CYCME_0695, S5T5D0)
  4-(phosphooxy)-L-threonine + NAD(+) = 3-amino-2-oxopropyl phosphate + CO2 + NADH [RHEA:32275]
Step 5 of 5: pyridoxine 5'-phosphate synthase (EC 2.6.99.2). Genes: pdxJ (CYCME_1519, S5T8B1)
  3-amino-2-oxopropyl phosphate + 1-deoxy-D-xylulose 5-phosphate = pyridoxine 5'-phosphate + phosphate + 2 H2O + H(+) [RHEA:15265]

Pathway: pyridoxine 5'-phosphate biosynthesis (cofactor biosynthesis) in Cycloclasticus zancles 78-ME.
